Pentose phosphate pathway in Malaciobacter mytili LMG 24559

Genome GCF_003346775.1 (Campylobacterota); 4 of 8 orthologous groups present.

- Rpe, Ribulose-5-phosphate 3-epimerase (COG0036; EC 5.1.3.1): AMYT_RS09355 (WP_114842286.1, 213 aa)
  D-ribulose 5-phosphate = D-xylulose 5-phosphate
- RpiB, Ribose 5-phosphate isomerase B (COG0698; EC 5.3.1.6): AMYT_RS04160 (WP_114841299.1, 151 aa)
  aldehydo-D-ribose 5-phosphate = D-ribulose 5-phosphate
- TktA, Transketolase (COG0021; EC 2.2.1.1): AMYT_RS12605 (WP_114842876.1, 636 aa)
  D-sedoheptulose 7-phosphate + D-glyceraldehyde 3-phosphate = aldehydo-D-ribose 5-phosphate + D-xylulose 5-phosphate
- TalB, Transaldolase (COG0176; EC 2.2.1.2): AMYT_RS12320 (WP_114842822.1, 330 aa)
  D-sedoheptulose 7-phosphate + D-glyceraldehyde 3-phosphate = D-erythrose 4-phosphate + beta-D-fructose 6-phosphate
Not found in this genome: Zwf (COG0364), Pgl (COG0363), Gnd (COG0362), RpiA (COG0120)
